Organism: Blautia liquoris. Proteins placed by automatic annotation (unreviewed entries).

Sub-pathway: UDP from UMP (UMPK route)
Step 1 of 1: UMP kinase (EC 2.7.4.22). Genes: pyrH (INP51_09285, A0A7M2RE29)
  UMP + ATP = UDP + ADP [RHEA:24400]

Sub-pathway: CTP from UDP
Step 2 of 2: CTP synthase (glutamine hydrolyzing) (EC 6.3.4.2). Genes: pyrG (INP51_06765, A0A7M2RMQ8)
  UTP + L-glutamine + ATP + H2O = CTP + L-glutamate + ADP + phosphate + 2 H(+) [RHEA:26426]
  L-glutamine + H2O = L-glutamate + NH4(+) [RHEA:15889]
  UTP + NH4(+) + ATP = CTP + ADP + phosphate + 2 H(+) [RHEA:16597]

Pathway: CTP biosynthesis via de novo pathway (pyrimidine metabolism) in Blautia liquoris.
